Organism: Metarhizium anisopliae BRIP 53293. Proteins placed by automatic annotation (unreviewed entries).

Sub-pathway: L-glutamate from 2-oxoglutarate and L-glutamine (NAD(+) route)
Step 1 of 1: glutamate synthase (NADH) (EC 1.4.1.14). Genes: H634G_02888 (A0A0D9P664)
  2 L-glutamate + NAD(+) = L-glutamine + 2-oxoglutarate + NADH + H(+) [RHEA:13753]

Pathway: L-glutamate biosynthesis via GLT pathway (amino-acid biosynthesis) in Metarhizium anisopliae BRIP 53293.
